Purine nucleoside salvage in Cryobacterium luteum

Class: Purine metabolism. Proteins placed by automatic annotation (unreviewed entries).

Member: purine-nucleoside phosphorylase (EC 2.4.2.1). Genes: E3O10_10965 (A0A1H8CH63)
  a purine 2'-deoxy-D-ribonucleoside + phosphate = a purine nucleobase + 2-deoxy-alpha-D-ribose 1-phosphate [RHEA:36431]
